L-lysine degradation via saccharopine pathway in Massilia timonae CCUG 45783

Class: Amino-acid degradation. Proteins placed by automatic annotation (unreviewed entries).

Sub-pathway: glutaryl-CoA from L-lysine
Step 6 of 6: dihydrolipoyllysine-residue succinyltransferase (EC 2.3.1.61). Genes: HMPREF9710_02094 (K9DUX2)
  N(6)-[(R)-dihydrolipoyl]-L-lysyl-[protein] + succinyl-CoA = N(6)-[(R)-S(8)-succinyldihydrolipoyl]-L-lysyl-[protein] + CoA [RHEA:15213]
